Protein lipoylation via exogenous pathway in Granulicatella adiacens ATCC 49175

Class: Protein modification. Proteins placed by automatic annotation (unreviewed entries).

Sub-pathway: protein N(6)-(lipoyl)lysine from lipoate
Step 1 of 2: lipoate--protein ligase (EC 6.3.1.20). Genes: lplA (HMPREF0444_0869, C8NG24), lplA2 (HMPREF0444_0977, C8NGD2)
  L-lysyl-[lipoyl-carrier protein] + (R)-lipoate + ATP = N(6)-[(R)-lipoyl]-L-lysyl-[lipoyl-carrier protein] + AMP + diphosphate + H(+) [RHEA:49288]
